fatty acid beta-oxidation II (peroxisome) in Prevotella illustrans
Subsystem of 2800387.3 (emmamglass/ProbioticsAndWomensHealth), a genome-scale metabolic model of Prevotella illustrans. It holds 3 reactions and 2 genes.
The model file names no subsystems; reactions are grouped by the subsystem or pathway that their identifiers have in BiGG, VMH, KEGG or MetaCyc, so a group may be only a fragment of its pathway.
Gene identifiers with a prefix, such as fnu:FN1424, appear to be sequence matches in KEGG and can belong to other species.

1. Acyl-Coa Oxidase, EC 1.3.3.6
   Hexanoyl-CoA + O2 -> H2O2 + (2E)-Hexenoyl-CoA  (cytosol)
   Genes: fnu:FN1424 or lbi:LEPBI_I1259

2. Acyl-Coa Oxidase, EC 1.3.3.6
   Myristoyl-CoA + O2 -> (2E)-Tetradecenoyl-CoA + H2O2  (cytosol)
   Genes: lbi:LEPBI_I1259

3. Acyl-Coa Oxidase, EC 1.3.3.6
   O2 + Palmitoyl-CoA -> (2E)-Hexadecenoyl-CoA + H2O2  (cytosol)
   Genes: lbi:LEPBI_I1259

Genes: fnu:FN1424, lbi:LEPBI_I1259